Arginine biosynthesis - Allosaccharopolyspora coralli
KEGG pathway sace00220
Organism: Allosaccharopolyspora coralli (Prokaryotes > Bacteria > Actinomycetota > Allosaccharopolyspora)
Derived from the reference map by orthology, which does not show that the pathway is active here.
Class: Metabolism > Amino acid metabolism

[Ornithine biosynthesis, glutamate => ornithine (module M00028, complete in this genome)]
(1) L-Glutamate => N-Acetyl-L-glutamate. Acetyl-CoA + L-Glutamate <=> CoA + N-Acetyl-L-glutamate (R00259, EC 2.3.1.1). Catalysed by amino-acid N-acetyltransferase: GIY23_16595; glutamate N-acetyltransferase / amino-acid N-acetyltransferase: argJ (GIY23_14675).
(2) N-Acetyl-L-glutamate => N-Acetyl-L-glutamate 5-phosphate. ATP + N-Acetyl-L-glutamate <=> ADP + N-Acetyl-L-glutamate 5-phosphate (R02649, EC 2.7.2.8). Catalysed by acetylglutamate kinase: argB (GIY23_14670).
(3) N-Acetyl-L-glutamate 5-phosphate => N-Acetyl-L-glutamate 5-semialdehyde. N-Acetyl-L-glutamate 5-semialdehyde + Orthophosphate + NADP+ <=> N-Acetyl-L-glutamate 5-phosphate + NADPH + H+ (R03443, EC 1.2.1.38). Catalysed by N-acetyl-gamma-glutamyl-phosphate reductase: GIY23_14680.
(4) N-Acetyl-L-glutamate 5-semialdehyde => N-Acetylornithine. N-Acetylornithine + 2-Oxoglutarate <=> N-Acetyl-L-glutamate 5-semialdehyde + L-Glutamate (R02283, EC 2.6.1.11). Catalysed by acetylornithine/N-succinyldiaminopimelate aminotransferase: GIY23_14665.
(5) N-Acetylornithine => L-Ornithine. N-Acetylornithine + H2O <=> Acetate + L-Ornithine (R00669, EC 3.5.1.16). Catalysed by acetylornithine deacetylase: GIY23_19645. Alternatively: N-Acetylornithine + L-Glutamate <=> L-Ornithine + N-Acetyl-L-glutamate (R02282, EC 2.3.1.35). Catalysed by glutamate N-acetyltransferase / amino-acid N-acetyltransferase: argJ.

[Ornithine-ammonia cycle (module M00978, complete in this genome)]
(1) Ammonia => L-Glutamine. ATP + L-Glutamate + Ammonia <=> ADP + Orthophosphate + L-Glutamine (R00253, EC 6.3.1.2). Catalysed by glutamine synthetase: GIY23_07405, glnA (GIY23_07455), GIY23_11680.
(2) L-Glutamine => Carbamoyl phosphate. 2 ATP + L-Glutamine + HCO3- + H2O <=> 2 ADP + Orthophosphate + L-Glutamate + Carbamoyl phosphate (R00575, EC 6.3.5.5). Catalysed by carbamoyl-phosphate synthase large subunit: carB (GIY23_09230); carbamoyl-phosphate synthase small subunit: carA (GIY23_09225).
(3) Carbamoyl phosphate => L-Citrulline. Carbamoyl phosphate + L-Ornithine <=> Orthophosphate + L-Citrulline (R01398, EC 2.1.3.3). Catalysed by ornithine carbamoyltransferase: argF (GIY23_14660).
(4) L-Citrulline => N-(L-Arginino)succinate. ATP + L-Citrulline + L-Aspartate <=> AMP + Diphosphate + N-(L-Arginino)succinate (R01954, EC 6.3.4.5). Catalysed by argininosuccinate synthase: GIY23_14650.
(5) N-(L-Arginino)succinate => L-Arginine. N-(L-Arginino)succinate <=> Fumarate + L-Arginine (R01086, EC 4.3.2.1). Catalysed by argininosuccinate lyase: argH (GIY23_14645).
(6) L-Arginine => CO2 + Ammonia. L-Arginine + 2 H2O <=> L-Ornithine + CO2 + 2 Ammonia (R13308, EC 3.5.3.27). Catalysed by arginine dihydrolase: GIY23_20710.

[Further reactions]
  N-Acetyl-L-citrulline => L-Citrulline. N-Acetyl-L-citrulline + H2O <=> Acetate + L-Citrulline (R09107, EC 3.5.1.16). Catalysed by acetylornithine deacetylase: GIY23_19645.
  L-Arginine => L-Ornithine + Urea. L-Arginine + H2O <=> L-Ornithine + Urea (R00551, EC 3.5.3.1). Catalysed by arginase: GIY23_01715.
  L-Glutamate <=> Ammonia. L-Glutamate + NAD+ + H2O <=> 2-Oxoglutarate + Ammonia + NADH + H+ (R00243, EC 1.4.1.2, 1.4.1.3). Catalysed by glutamate dehydrogenase (NAD(P)+): GIY23_10195, GIY23_10225; glutamate dehydrogenase: GIY23_06110.
  L-Glutamate <=> Ammonia. L-Glutamate + NADP+ + H2O <=> 2-Oxoglutarate + Ammonia + NADPH + H+ (R00248, EC 1.4.1.3, 1.4.1.4). Catalysed by glutamate dehydrogenase (NAD(P)+): GIY23_10195, GIY23_10225; glutamate dehydrogenase (NADP+): GIY23_16970.
  L-Arginine <=> L-Citrulline. L-Arginine + H2O <=> L-Citrulline + Ammonia (R00552, EC 3.5.3.6). Catalysed by arginine deiminase: GIY23_00535.
  L-Arginine <=> L-Citrulline. 2 L-Arginine + 3 Reduced flavodoxin + 4 Oxygen <=> 2 L-Citrulline + 2 Nitric oxide + 3 Oxidized flavodoxin + 4 H2O (R11711, EC 1.14.14.47). Catalysed by nitric-oxide synthase, bacterial: GIY23_16395.
  L-Glutamine => Ammonia. L-Glutamine + H2O <=> L-Glutamate + Ammonia (R00256, EC 3.5.1.2, 6.3.5.5). Catalysed by carbamoyl-phosphate synthase large subunit: carB; carbamoyl-phosphate synthase small subunit: carA; phosphoribosylformylglycinamidine synthase subunit PurQ / glutaminase: purQ (GIY23_21655).
  2-Oxoglutarate => L-Glutamate. L-Aspartate + 2-Oxoglutarate <=> Oxaloacetate + L-Glutamate (R00355, EC 2.6.1.1). Catalysed by aspartate aminotransferase: GIY23_20400.

[Modules complete in this genome]
  Ornithine biosynthesis, glutamate => ornithine (M00028)
  Arginine biosynthesis, ornithine => arginine (M00844)
  Ornithine-ammonia cycle (M00978)
